# Lysine degradation - Thermus brockianus
KEGG pathway tbc00310
Organism: Thermus brockianus (Prokaryotes > Bacteria > Deinococcota > Thermus)
Projected from a reference pathway through KEGG orthologs, so not all of it need apply to this organism.
Class: Metabolism > Amino acid metabolism

Reactions:
- Glutaryl-CoA => Crotonoyl-CoA. Glutaryl-CoA + Electron-transferring flavoprotein <=> Crotonoyl-CoA + Reduced electron-transferring flavoprotein + CO2 (R02488, EC 1.3.8.6). Catalysed by glutaryl-CoA dehydrogenase: A0O31_01949.
- Acetoacetyl-CoA => Acetyl-CoA. 2 Acetyl-CoA <=> CoA + Acetoacetyl-CoA (R00238, EC 2.3.1.9). Catalysed by acetyl-CoA C-acetyltransferase: A0O31_00489.
- [Dihydrolipoyllysine-residue succinyltransferase] S-glutaryldihydrolipoyllysine => Glutaryl-CoA. Glutaryl-CoA + Enzyme N6-(dihydrolipoyl)lysine <=> CoA + [Dihydrolipoyllysine-residue succinyltransferase] S-glutaryldihydrolipoyllysine (R02571, EC 2.3.1.61). Catalysed by 2-oxoglutarate dehydrogenase E2 component (dihydrolipoamide succinyltransferase): A0O31_01299.
- Enzyme N6-(dihydrolipoyl)lysine => Enzyme N6-(lipoyl)lysine. Enzyme N6-(dihydrolipoyl)lysine + NAD+ <=> Enzyme N6-(lipoyl)lysine + NADH + H+ (R07618, EC 1.8.1.4). Catalysed by dihydrolipoyl dehydrogenase: A0O31_00922, A0O31_01300.
- Cadaverine => 5-Aminopentanal. Cadaverine + 2-Oxoglutarate <=> 5-Aminopentanal + L-Glutamate (R12214, EC 2.6.1.82). Catalysed by putrescine aminotransferase: A0O31_00225.
- 4-Trimethylammoniobutanal => 4-Trimethylammoniobutanoate. 4-Trimethylammoniobutanal + NAD+ + H2O <=> 4-Trimethylammoniobutanoate + NADH + H+ (R03283, EC 1.2.1.3). Catalysed by aldehyde dehydrogenase (NAD+): A0O31_02243.
